MapMan bin: Nucleotide metabolism > purines > catabolism > xanthine dehydrogenase (XDH)
Species: Petunia axillaris
Database: MapMan bin assignment (PLAZA 5.0)
Identifier: 6.1.5.4
Parent bin: Nucleotide metabolism > purines > catabolism

Genes assigned to this bin (1):
- Peaxi162Scf01427g00007
